Fatty acid degradation - Thermosynechococcus vestitus
KEGG pathway tel00071
Organism: Thermosynechococcus vestitus (Prokaryotes > Bacteria > Cyanobacteriota > Thermosynechococcus)
Derived from the reference map by orthology, which does not show that the pathway is active here.
Class: Metabolism > Lipid metabolism

[Reactions]
Hexadecanoic acid <=> Palmitoyl-CoA. ATP + Hexadecanoic acid + CoA <=> AMP + Palmitoyl-CoA + Diphosphate (R01280, EC 6.2.1.3). Catalysed by long-chain-fatty-acid---CoA ligase: tll1301.
Primary alcohol <=> Aldehyde. Primary alcohol + NAD+ <=> Aldehyde + NADH + H+ (R00623, EC 1.1.1.1). Catalysed by acetaldehyde dehydrogenase / alcohol dehydrogenase: tlr0227.

[Modules complete in this genome]
beta-Oxidation, acyl-CoA synthesis (M00086)
